Organism: Eucalyptus grandis
Source: MapMan bin assignment (PLAZA 5.0)

Genes assigned to this bin (1):
- LOC104428152 (urease accessory protein D)

MapMan bin: Amino acid metabolism > degradation > arginine > urease accessory protein activities > urease accessory protein (ureD)
Identifier: 4.2.1.3.1
Parent bin: Amino acid metabolism > degradation > arginine > urease accessory protein activities
